Organism: Kumtagia ephedrae. Proteins placed by automatic annotation (unreviewed entries).

Sub-pathway: sirohydrochlorin from precorrin-2
Step 1 of 1: precorrin-2 dehydrogenase (EC 1.3.1.76). Genes: cobA (C7I84_22740, A0A2P7RZT2)
  precorrin-2 + NAD(+) = sirohydrochlorin + NADH + 2 H(+) [RHEA:15613]

Not placed at a step:
Other members. Genes: cobA (C7I84_22420, A0A2P7S057)

Pathway: siroheme biosynthesis (porphyrin-containing compound metabolism) in Kumtagia ephedrae.
